One subsystem of Gut microbiome atlas model msp_0650, a genome-scale metabolic model of unclassified Agathobaculum (metagenomic species pangenome msp_0650): 9 reactions.
The model file names no subsystems; reactions are grouped by the subsystem or pathway that their identifiers have in BiGG, VMH, KEGG or MetaCyc, so a group may be only a fragment of its pathway.

- NADP + 5-10-Methylenetetrahydrofolate <=> NADPH + 5-10-Methenyltetrahydrofolate in the cytosol. 5,10-methylenetetrahydrofolate:NADP+ oxidoreductase (EC 1.5.1.5), no gene assigned.
- H2O + 5-10-Methenyltetrahydrofolate <=> H+ + 10-Formyltetrahydrofolate in the cytosol. 5,10-Methenyltetrahydrofolate 5-hydrolase(decyclizing) (EC 3.5.4.9, 6.3.4.3), no gene assigned.
- 10-Formyltetrahydrofolate + L-Methionyl-tRNA => H+ + Tetrahydrofolate + N-Formylmethionyl-tRNA in the cytosol. 10-Formyltetrahydrofolate:L-methionyl-tRNA N-formyltransferase (EC 2.1.2.9), no gene assigned.
- ATP + Formate + Tetrahydrofolate => ADP + Phosphate + 10-Formyltetrahydrofolate in the cytosol. Formate:tetrahydrofolate ligase (ADP-forming) (EC 3.5.4.9, 6.3.4.3), no gene assigned.
- 2 NAD + Tetrahydrofolate <=> 2 NADH + 2 H+ + Folate in the cytosol. 5,6,7,8-Tetrahydrofolate:NAD+ oxidoreductase (EC 1.5.1.3), no gene assigned.
- H2O + 5-10-Methenyltetrahydrofolate + GAR => 2 H+ + Tetrahydrofolate + N-Formyl-GAR in the cytosol. rxn03005 (EC 2.1.2.2), no gene assigned.
- NADPH + H+ + 5-10-Methylenetetrahydrofolate => NADP + 5-Methyltetrahydrofolate in the cytosol. 5-methyltetrahydrofolate:NADP+ oxidoreductase (EC 1.5.1.20, 1.7.99.5), no gene assigned.
- ATP + 5-Formyltetrahydrofolate => ADP + Phosphate + 5-10-Methenyltetrahydrofolate in the cytosol. 5-Formyltetrahydrofolate cyclo-ligase (ADP-forming) (EC 6.3.3.2), no gene assigned.
- NADH + H+ + 5-10-Methylenetetrahydrofolate => NAD + 5-Methyltetrahydrofolate in the cytosol. 5-methyltetrahydrofolate:NAD+ oxidoreductase (EC 1.5.1.20), no gene assigned.

Subsystem: One carbon pool by folate